Clusters of the STRING functional association network
Organism: Pseudomonas fragi

The THUMP domain is named after after thiouridine synthases, methylases and PSUSs PUBMED:11295541. The THUMP domain consists of about 110 amino acid residues. The structure of ThiI reveals that the THUMP has a fold unlike that of previously ..., and K homology RNA-binding domain: rlmL, rhlB, pnp, typA, thiI
Mixed, incl. Protein of unknown function (DUF1161), and S-adenosylmethionine-dependent methyltransferase: ARQ72746.1, ARQ72747.1, ARQ72985.1, ARQ76011.1, ARQ76012.1, ARQ76217.1, ARQ76218.1, ARQ76219.1
Mixed, incl. Domain of unknown function (DUF4398), and Ubiquinone binding: ARQ73901.1, ARQ73902.1, ARQ73903.1, ARQ73904.1, ARQ73906.1, ARQ73907.1, ARQ73908.1
Mostly uncharacterized, incl. Amyloid fibril formation, and Nucleoside transport: ARQ76889.1, ARQ72827.1, ARQ72927.1, ARQ72928.1, ARQ72929.1, ARQ72930.1, ARQ72931.1, ARQ73081.1, ARQ73116.1, ARQ73235.1, ARQ73282.1, ARQ73309.1, ARQ73432.1, dsbB, ARQ73608.1, ARQ73842.1, ARQ74147.1, ARQ74234.1, ARQ74411.1, ARQ74412.1, ARQ74465.1, ARQ74466.1, ARQ74546.1, ARQ74547.1, ARQ74731.1, ARQ74732.1, ARQ74733.1, ARQ74734.1, ARQ74735.1, ARQ74736.1, ARQ74737.1, ARQ74738.1, ARQ74840.1, ARQ74864.1, ARQ74923.1, ARQ74940.1, ARQ75077.1, ARQ75321.1, ARQ75322.1, ARQ75447.1, ARQ75459.1, ARQ75539.1, ARQ75540.1, ARQ75723.1, ARQ75750.1, B6D87_17375, ARQ75988.1, ARQ76187.1, ARQ76188.1, ARQ76189.1, ARQ76388.1, ARQ76454.1, ARQ76498.1, cytX, B6D87_21370
Mostly uncharacterized, incl. Amyloid fibril formation, and Nucleoside transport: ARQ76889.1, ARQ73081.1, ARQ73116.1, ARQ73235.1, ARQ73282.1, ARQ73309.1, ARQ73432.1, dsbB, ARQ73608.1, ARQ74147.1, ARQ74234.1, ARQ74465.1, ARQ74466.1, ARQ74546.1, ARQ74547.1, ARQ74731.1, ARQ74732.1, ARQ74733.1, ARQ74734.1, ARQ74735.1, ARQ74736.1, ARQ74737.1, ARQ74738.1, ARQ74840.1, ARQ74864.1, ARQ74923.1, ARQ74940.1, ARQ75321.1, ARQ75322.1, ARQ75447.1, ARQ75459.1, ARQ75723.1, ARQ75750.1, B6D87_17375, ARQ75988.1, ARQ76187.1, ARQ76188.1, ARQ76189.1, ARQ76388.1, ARQ76454.1, ARQ76498.1, cytX, B6D87_21370
Mostly uncharacterized, incl. C-terminal novel E3 ligase, LRR-interacting, and Nucleoside-specific channel-forming protein, Tsx: ARQ76889.1, ARQ73081.1, ARQ73116.1, ARQ73235.1, ARQ73282.1, ARQ73309.1, ARQ73432.1, ARQ73608.1, ARQ74147.1, ARQ74234.1, ARQ74465.1, ARQ74466.1, ARQ74546.1, ARQ74547.1, ARQ74840.1, ARQ74864.1, ARQ74923.1, ARQ74940.1, ARQ75321.1, ARQ75322.1, ARQ75447.1, ARQ75459.1, ARQ75723.1, ARQ75750.1, B6D87_17375, ARQ75988.1, ARQ76187.1, ARQ76188.1, ARQ76189.1, ARQ76498.1, cytX, B6D87_21370
Mostly uncharacterized, incl. C-terminal novel E3 ligase, LRR-interacting, and Nucleoside-specific channel-forming protein, Tsx: ARQ76889.1, ARQ73116.1, ARQ73282.1, ARQ73309.1, ARQ73608.1, ARQ74147.1, ARQ74234.1, ARQ74465.1, ARQ74466.1, ARQ74546.1, ARQ74547.1, ARQ74864.1, ARQ74940.1, ARQ75321.1, ARQ75322.1, ARQ75447.1, ARQ75459.1, ARQ75723.1, ARQ75750.1, B6D87_17375, ARQ75988.1, ARQ76187.1, ARQ76188.1, ARQ76189.1, ARQ76498.1, B6D87_21370
Mixed, incl. C-terminal novel E3 ligase, LRR-interacting, and AAA domain: ARQ76889.1, ARQ73116.1, ARQ73282.1, ARQ73309.1, ARQ73608.1, ARQ74147.1, ARQ74864.1, ARQ74940.1, ARQ75447.1, ARQ75459.1, ARQ75723.1, ARQ75750.1, B6D87_17375, ARQ75988.1, ARQ76187.1, ARQ76188.1, ARQ76189.1, ARQ76498.1, B6D87_21370
Mixed, incl. C-terminal novel E3 ligase, LRR-interacting, and AAA domain: ARQ76889.1, ARQ73282.1, ARQ74147.1, ARQ74864.1, ARQ74940.1, ARQ75447.1, ARQ75723.1, ARQ76187.1, ARQ76188.1, ARQ76189.1, ARQ76498.1
Mixed, incl. AAA domain, and HDOD domain: ARQ74147.1, ARQ74864.1, ARQ76187.1, ARQ76188.1, ARQ76189.1, ARQ76498.1
Mixed, incl. SPOR domain, and Alpha/beta hydrolase family: ARQ73116.1, ARQ73309.1, ARQ75750.1, B6D87_17375, B6D87_21370
Amyloid fibril formation, and Peptidase C39 family: ARQ74731.1, ARQ74732.1, ARQ74733.1, ARQ74734.1, ARQ74735.1
Mixed, incl. Coniferyl-aldehyde dehydrogenase activity, and Thiosulfate sulfurtransferase activity: ARQ72827.1, ARQ72927.1, ARQ72928.1, ARQ72929.1, ARQ72930.1, ARQ72931.1, ARQ73842.1, ARQ74411.1, ARQ74412.1, ARQ75077.1
Mixed, incl. Coniferyl-aldehyde dehydrogenase activity, and Thiosulfate sulfurtransferase activity: ARQ72927.1, ARQ72928.1, ARQ72929.1, ARQ72930.1, ARQ72931.1
Mixed, incl. SEC-C motif, and Response to acid chemical: ARQ73654.1, ARQ73655.1, ARQ73656.1, ARQ73657.1, ARQ73658.1, ARQ73659.1, ARQ73660.1
Mixed, incl. TAM protein secretion complex, and Transglycosylase SLT domain: ARQ73264.1, ARQ73269.1, ARQ73270.1, ARQ73938.1, ARQ75430.1, ARQ75431.1, ARQ75523.1, ARQ75524.1, ARQ75525.1, ARQ75526.1, ARQ75527.1, ARQ76052.1
TAM protein secretion complex, and N-acetyltransferase activity: ARQ75523.1, ARQ75524.1, ARQ75525.1, ARQ75526.1, ARQ75527.1
Mixed, incl. Transglycosylase SLT domain, and Cellular response to phosphate starvation: ARQ73264.1, ARQ73269.1, ARQ73270.1, ARQ73938.1, ARQ76052.1
Mixed, incl. NUDIX domain, and AsmA-like C-terminal region: sfsA, ARQ76683.1, ARQ76684.1, ARQ76685.1, ARQ76686.1, ARQ76687.1
Mixed, incl. Imelysin, and Adenosine to inosine editing: ARQ73590.1, tadA, ARQ73739.1, ARQ73740.1, ARQ73741.1, ARQ73742.1, ARQ75947.1, ARQ75948.1, ARQ75949.1, ARQ75950.1, ARQ75951.1
Mixed, incl. Imelysin, and Adenosine to inosine editing: ARQ73590.1, tadA, ARQ73739.1, ARQ73740.1, ARQ73741.1, ARQ73742.1
Mixed, incl. Regulation of nitric oxide metabolic process, and Serine aminopeptidase, S33: ARQ75947.1, ARQ75948.1, ARQ75949.1, ARQ75950.1, ARQ75951.1
Mixed, incl. RF-1 domain, and Peptidyl-glutamine methylation: murI, prmC, prfA, ARQ76143.1, lolB
Mostly uncharacterized, incl. Ubiquinone metabolic process, and Protein transport: ARQ76894.1, ARQ72840.1, ARQ72865.1, ARQ72884.1, ARQ73010.1, ARQ73129.1, coq7, ARQ73403.1, ARQ73404.1, ARQ73405.1, ARQ73788.1, ARQ73792.1, ARQ73793.1, ARQ73795.1, ARQ73796.1, ARQ73867.1, ARQ76935.1, ARQ73869.1, ARQ73871.1, murB, ARQ76936.1, ARQ74159.1, mupP, ubiG, ARQ74162.1, ARQ74400.1, ARQ74410.1, ARQ74936.1, ARQ74937.1, ARQ75590.1, dapC, ARQ77026.1, ARQ76198.1, ARQ76200.1, ARQ76201.1, ARQ77034.1, ARQ76615.1, ARQ76616.1, ubiE, ARQ76618.1, ubiB, tatA, tatB, tatC, ARQ76625.1, ARQ76743.1, ARQ76744.1, ARQ76745.1, ARQ76746.1, ARQ76747.1, ARQ76748.1, ARQ76749.1, ARQ76750.1, ARQ77048.1, pdxY, ARQ76849.1
Mostly uncharacterized, incl. NlpC/P60 family, and Cell aggregation: ARQ76894.1, ARQ72840.1, ARQ72884.1, ARQ73010.1, ARQ73129.1, ARQ73403.1, ARQ73404.1, ARQ73405.1, ARQ73788.1, ARQ73792.1, ARQ73793.1, ARQ73795.1, ARQ73796.1, ARQ73867.1, ARQ76935.1, ARQ73869.1, ARQ73871.1, murB, ARQ76936.1, ARQ74400.1, ARQ74936.1, ARQ74937.1, ARQ75590.1, dapC, ARQ77026.1, ARQ76198.1, ARQ76200.1, ARQ76201.1, ARQ77034.1, pdxY, ARQ76849.1
Mostly uncharacterized, incl. Cell aggregation, and Cell wall: ARQ76894.1, ARQ72840.1, ARQ72884.1, ARQ73010.1, ARQ73129.1, ARQ73403.1, ARQ73404.1, ARQ73405.1, ARQ73867.1, ARQ76935.1, ARQ73869.1, ARQ73871.1, murB, ARQ76936.1, ARQ74400.1, ARQ74936.1, ARQ74937.1, ARQ75590.1, dapC, ARQ77026.1, ARQ76198.1, ARQ76200.1, ARQ76201.1, ARQ77034.1, pdxY, ARQ76849.1
Mostly uncharacterized, incl. Ami_2, and Cyclase activity: ARQ76894.1, ARQ72884.1, ARQ73010.1, ARQ73129.1, ARQ73403.1, ARQ73404.1, ARQ73405.1, ARQ73867.1, ARQ76935.1, ARQ73869.1, ARQ73871.1, murB, ARQ76936.1, ARQ74400.1, ARQ75590.1, dapC, ARQ77034.1
Mostly uncharacterized, incl. HDOD domain, and Gram-negative bacterial TonB protein C-terminal: ARQ76894.1, ARQ73010.1, ARQ73867.1, ARQ76935.1, ARQ73869.1, ARQ73871.1, murB, ARQ76936.1, ARQ74400.1, dapC, ARQ77034.1
Mixed, incl. HDOD domain, and Gram-negative bacterial TonB protein C-terminal: ARQ76894.1, ARQ73010.1, ARQ76935.1, ARQ73869.1, ARQ74400.1, ARQ77034.1
Mixed, incl. Ami_2, and Cyclase activity: ARQ72884.1, ARQ73129.1, ARQ73403.1, ARQ73404.1, ARQ73405.1, ARQ75590.1
Mixed, incl. AAA domain, and tRNA-specific adenosine-34 deaminase activity: ARQ72840.1, ARQ77026.1, ARQ76198.1, ARQ76200.1, ARQ76201.1
NlpC/P60 family, and AI-2E family transporter: ARQ73788.1, ARQ73792.1, ARQ73793.1, ARQ73795.1, ARQ73796.1
Mixed, incl. Ubiquinone metabolic process, and TAT protein transport complex: ARQ72865.1, coq7, ARQ74159.1, mupP, ubiG, ARQ74162.1, ARQ74410.1, ARQ76615.1, ARQ76616.1, ubiE, ARQ76618.1, ubiB, tatA, tatB, tatC, ARQ76625.1, ARQ76743.1, ARQ76744.1, ARQ76745.1, ARQ76746.1, ARQ76747.1, ARQ76748.1, ARQ76749.1, ARQ76750.1, ARQ77048.1
Mixed, incl. Ubiquinone metabolic process, and Guanine catabolic process: coq7, ARQ74159.1, mupP, ubiG, ARQ74162.1, ARQ76743.1, ARQ76744.1, ARQ76745.1, ARQ76746.1, ARQ76747.1, ARQ76748.1, ARQ76749.1, ARQ76750.1
Mixed, incl. Ubiquinone biosynthesis complex, and Cell division protein ZapA: ARQ76743.1, ARQ76744.1, ARQ76745.1, ARQ76746.1, ARQ76747.1, ARQ76748.1
Ubiquinone biosynthesis, and Guanine catabolic process: coq7, ARQ74159.1, mupP, ubiG, ARQ74162.1
Mixed, incl. TAT protein transport complex, and Ubiquinone metabolic process: ARQ72865.1, ARQ74410.1, ARQ76615.1, ARQ76616.1, ubiE, ARQ76618.1, ubiB, tatA, tatB, tatC, ARQ76625.1, ARQ77048.1
TAT protein transport complex, and Ubiquinone biosynthesis: ubiE, ARQ76618.1, ubiB, tatA, tatB, tatC, ARQ76625.1
Mixed, incl. Localization within membrane, and Biopolymer transport protein ExbD/TolR: B6D87_00770, ARQ72829.1, ARQ72830.1, exbB, ARQ72832.1, lnt, bamD, ARQ73453.1, ARQ73668.1, ARQ73847.1, ARQ73978.1, lolD, ARQ73980.1, ARQ73989.1, lolA, bamA, B6D87_09420, tolQ, tolR, ARQ74426.1, ARQ74427.1, ARQ74524.1, ARQ74525.1, ARQ74526.1, ARQ74527.1, ygbF, pal, tolB, tolA, tolR-2, tolQ-2, ybgC, ruvB, ruvA, ruvC, ARQ75693.1, ARQ75695.1, ARQ75696.1, B6D87_17550, bamA-2, ppc, ARQ75945.1, ARQ75946.1, ARQ76137.1, bamE, ARQ76340.1, ARQ76342.1
Mixed, incl. Biopolymer transport protein ExbD/TolR, and Energy transducer activity: B6D87_00770, ARQ72829.1, ARQ72830.1, exbB, ARQ72832.1, B6D87_09420, tolQ, tolR, ARQ74426.1, ARQ74427.1, ARQ74524.1, ARQ74525.1, ARQ74526.1, ARQ74527.1, ygbF, pal, tolB, tolA, tolR-2, tolQ-2, ybgC, ruvB, ruvA, ruvC, ARQ75693.1, ARQ75695.1, ARQ75696.1
